EMBL GEMs Staphylococcus lutrae ATCC 700373: 4 hydroxyphenylacetate catabolism
Organism: Staphylococcus lutrae ATCC 700373
7 reactions and 1 gene.
The model file names no subsystems; reactions are grouped by the subsystem or pathway that their identifiers have in BiGG, VMH, KEGG or MetaCyc, so a group may be only a fragment of its pathway.

- FADH2 + O2 + 4-Hydroxyphenylacetate → FAD + H2O + 3-4-Dihydroxyphenylacetate in the cytosol. 4 hydroxyphenylacetate 3 monooxygenase FADH2 (EC 1.14.14.9), no gene assigned.
- O2 + 3-4-Dihydroxyphenylacetate → H+ + 2-Hydroxy-5-carboxymethylmuconate-Semialdehyde in the cytosol. 3 4 dihydroxyphenylacetate 2 3 dioxygenase (EC 1.13.11.15), no gene assigned.
- H2O + NAD+ + 2-Hydroxy-5-carboxymethylmuconate-Semialdehyde → 2 H+ + NADH + 5-Carboxymethyl-2-hydroxymuconate in the cytosol. 4 carboxy 2 hydroxymuconate 6 semialdehyde dehydrogenase (EC 1.2.1.60), no gene assigned.
- 5-Carboxymethyl-2-hydroxymuconate → 5-Carboxy-2-oxohept-3-enedioate in the cytosol. 5 carboxymethyl 2 hydroxymuconate delta isomerase (EC 5.3.3.10), no gene assigned.
- H+ + 5-Carboxy-2-oxohept-3-enedioate → CO2 + 2-Hydroxyhepta-2-4-dienedioate in the cytosol. 5 carboxy 2 oxohept 3 enedioate decarboxylation, encoded by WP_085237872.1.
- H2O + 2-Hydroxyhepta-2-4-dienedioate → 4-Hydroxy-2-ketopimelate in the cytosol. 2hh24dd hydratase, no gene assigned.
- 4-Hydroxy-2-ketopimelate → Pyruvate + Succinic semialdehyde in the cytosol. 4h2kpi Lyase (EC 4.1.2.52), no gene assigned.